Organism: Paenibacillus kribbensis. Proteins placed by automatic annotation (unreviewed entries).

Sub-pathway: formate from pyruvate
Step 1 of 1: formate C-acetyltransferase (EC 2.3.1.54). Genes: B4V02_09890 (A0A222WKI5)
  formate + acetyl-CoA = pyruvate + CoA [RHEA:11844]

Pathway: pyruvate fermentation (fermentation) in Paenibacillus kribbensis.
